A KEGG organism pathway
Organism: Alteromonas sp. Mac2 (Prokaryotes > Bacteria > other Gammaproteobacteria > Alteromonas)
The steps and any description are KEGG's general ones. This genome's genes are matched to them by orthology.

Reactions:
* Cephalosporin C => (7R)-7-(5-Carboxy-5-oxopentanoyl)aminocephalosporinate. Cephalosporin C + H2O + Oxygen <=> (7R)-7-(5-Carboxy-5-oxopentanoyl)aminocephalosporinate + Ammonia + Hydrogen peroxide (R07400, EC 1.4.3.3). Catalysed by D-amino-acid oxidase: AV940_11820.
* Penicillin => 6-Aminopenicillanate. Penicillin + H2O <=> Carboxylate + 6-Aminopenicillanate (R02170, EC 3.5.1.11). Catalysed by penicillin G amidase: AV940_07265.

This pathway is Penicillin and cephalosporin biosynthesis - Alteromonas sp. Mac2.
KEGG pathway alz00311
Class: Metabolism > Biosynthesis of other secondary metabolites
